Pathway: Biotin metabolism - Serratia sarumanii
KEGG pathway ssar00780
Organism: Serratia sarumanii (Prokaryotes > Bacteria > Enterobacteria > Serratia)
The steps and any description are KEGG's general ones. This genome's genes are matched to them by orthology.
Only part of this genome's gene assignments is listed here.
Class: Metabolism > Metabolism of cofactors and vitamins

## Biotin biosynthesis, pimeloyl-ACP/CoA => biotin (module M00123, complete in this genome)
1. Pimeloyl-[acyl-carrier protein] => 8-Amino-7-oxononanoate. Pimeloyl-[acyl-carrier protein] + L-Alanine <=> 8-Amino-7-oxononanoate + Acyl-carrier protein + CO2 (R10124, EC 2.3.1.47). Catalysed by 8-amino-7-oxononanoate synthase: bioF (SSARUM_001229).
2. New starting compound: Pimeloyl-CoA => 8-Amino-7-oxononanoate. Pimeloyl-CoA + L-Alanine <=> 8-Amino-7-oxononanoate + CoA + CO2 (R03210, EC 2.3.1.47). Catalysed by 8-amino-7-oxononanoate synthase: bioF.
3. 8-Amino-7-oxononanoate => 7,8-Diaminononanoate. S-Adenosyl-L-methionine + 8-Amino-7-oxononanoate <=> S-Adenosyl-4-methylthio-2-oxobutanoate + 7,8-Diaminononanoate (R03231, EC 2.6.1.62). Catalysed by adenosylmethionine---8-amino-7-oxononanoate aminotransferase: bioA (SSARUM_001227).
4. 7,8-Diaminononanoate => Dethiobiotin. ATP + 7,8-Diaminononanoate + CO2 <=> ADP + Orthophosphate + Dethiobiotin (R03182, EC 6.3.3.3). Catalysed by dethiobiotin synthetase: bioD (SSARUM_001231), bioD (SSARUM_002199).
5. Dethiobiotin => Biotin. Dethiobiotin + Sulfur donor + 2 S-Adenosyl-L-methionine + 2 e- + 2 H+ <=> Biotin + 2 L-Methionine + 2 5'-Deoxyadenosine (R01078, EC 2.8.1.6). Catalysed by biotin synthase: bioB (SSARUM_001228).

## Pimeloyl-ACP biosynthesis, BioC-BioH pathway, malonyl-ACP => pimeloyl-ACP (module M00572, partly present)
1. Malonyl-[acyl-carrier protein] => Malonyl-[acp] methyl ester. S-Adenosyl-L-methionine + Malonyl-[acyl-carrier protein] <=> S-Adenosyl-L-homocysteine + Malonyl-[acp] methyl ester (R09543, EC 2.1.1.197). Catalysed by malonyl-CoA O-methyltransferase: bioC (SSARUM_001230).
2. Malonyl-[acp] methyl ester => 3-Ketoglutaryl-[acp] methyl ester. Malonyl-[acp] methyl ester + Malonyl-[acyl-carrier protein] <=> 3-Ketoglutaryl-[acp] methyl ester + CO2 + Acyl-carrier protein (R10115, EC 2.3.1.179, 2.3.1.41). Catalysed by 3-oxoacyl-[acyl-carrier-protein] synthase I: fabB (SSARUM_003342); 3-oxoacyl-[acyl-carrier-protein] synthase II: fabF (SSARUM_001701), fabF (SSARUM_001836), SSARUM_003848.
3. 3-Ketoglutaryl-[acp] methyl ester => 3-Hydroxyglutaryl-[acp] methyl ester. 3-Ketoglutaryl-[acp] methyl ester + NADPH + H+ <=> 3-Hydroxyglutaryl-[acp] methyl ester + NADP+ (R10116, EC 1.1.1.100). Catalysed by 3-oxoacyl-[acyl-carrier protein] reductase: SSARUM_000545, fabG (SSARUM_001834), SSARUM_002258, SSARUM_002939, SSARUM_003707, SSARUM_004303.
4. 3-Hydroxyglutaryl-[acp] methyl ester => Enoylglutaryl-[acp] methyl ester. 3-Hydroxyglutaryl-[acp] methyl ester <=> Enoylglutaryl-[acp] methyl ester + H2O (R10117, EC 4.2.1.59). Catalysed by 3-hydroxyacyl-[acyl-carrier-protein] dehydratase: fabZ (SSARUM_002307), fabZ (SSARUM_003761).
5. Enoylglutaryl-[acp] methyl ester => Glutaryl-[acp] methyl ester. Reaction R10118.
6. Glutaryl-[acp] methyl ester => 3-Ketopimeloyl-[acp] methyl ester. Glutaryl-[acp] methyl ester + Malonyl-[acyl-carrier protein] <=> 3-Ketopimeloyl-[acp] methyl ester + CO2 + Acyl-carrier protein (R10119, EC 2.3.1.179, 2.3.1.41). Catalysed by 3-oxoacyl-[acyl-carrier-protein] synthase I: fabB; 3-oxoacyl-[acyl-carrier-protein] synthase II: fabF, SSARUM_003848.
7. 3-Ketopimeloyl-[acp] methyl ester => 3-Hydroxypimeloyl-[acp] methyl ester. 3-Ketopimeloyl-[acp] methyl ester + NADPH + H+ <=> 3-Hydroxypimeloyl-[acp] methyl ester + NADP+ (R10120, EC 1.1.1.100). Catalysed by 3-oxoacyl-[acyl-carrier protein] reductase: SSARUM_000545, fabG, SSARUM_002258, SSARUM_002939, SSARUM_003707, SSARUM_004303.
8. 3-Hydroxypimeloyl-[acp] methyl ester => Enoylpimeloyl-[acp] methyl ester. 3-Hydroxypimeloyl-[acp] methyl ester <=> Enoylpimeloyl-[acp] methyl ester + H2O (R10121, EC 4.2.1.59). Catalysed by 3-hydroxyacyl-[acyl-carrier-protein] dehydratase: fabZ.
9. Enoylpimeloyl-[acp] methyl ester => Pimeloyl-[acyl-carrier protein] methyl ester. Reaction R10122.
10. Pimeloyl-[acyl-carrier protein] methyl ester => Pimeloyl-[acyl-carrier protein]. Pimeloyl-[acyl-carrier protein] methyl ester + H2O <=> Pimeloyl-[acyl-carrier protein] + Methanol (R09725, EC 3.1.1.85). Catalysed by pimeloyl-[acyl-carrier protein] methyl ester esterase: bioH (SSARUM_004491).

## Further reactions
- 8-Amino-7-(carboxyamino)nonanoate => Dethiobiotin. 8-Amino-7-(carboxyamino)nonanoate + ATP <=> Dethiobiotin + ADP + Orthophosphate (R12934, EC 6.3.3.3). Catalysed by dethiobiotin synthetase: bioD.
- Biotin => Biotinyl-5'-AMP. ATP + Biotin <=> Diphosphate + Biotinyl-5'-AMP (R01074, EC 6.3.4.15). Catalysed by BirA family transcriptional regulator, biotin operon repressor / biotin---[acetyl-CoA-carboxylase] ligase: birA (SSARUM_000228).
- Biotinyl-5'-AMP => Holo-[carboxylase]. Biotinyl-5'-AMP + Apo-[carboxylase] <=> AMP + Holo-[carboxylase] (R05145, EC 6.3.4.15). Catalysed by BirA family transcriptional regulator, biotin operon repressor / biotin---[acetyl-CoA-carboxylase] ligase: birA.

## Modules complete in this genome
- Biotin biosynthesis, pimeloyl-ACP/CoA => biotin (M00123)
